A6JJY3
Organism: Rattus norvegicus (translated from human by orthology)
Identifier: A6JJY3

Regulation collected from pathway and interaction resources:
Signalling regulators without a cited paper, each activates A6JJY3: Nfkb1, Rela [Wang]
Signalling regulators without a cited paper, each inhibits A6JJY3: Ppy [Wang]
Sp3 represses transcription of A6JJY3 [ExTRI, TRRUST, DoRothEA confidence D; PMID 23000412]
Binding partners, no direction known: A6JJY3 [HINT, HPRD; PMID 10189055, 7961636, 9272936]